Reactions with no subsystem in Sphingobium lactosutens DS20
Subsystem of EMBL GEMs Sphingobium lactosutens DS20, a genome-scale metabolic model of Sphingobium lactosutens DS20. It holds 16 reactions and 14 genes.

reaction | equation | compartment | EC | gene rule | PMID
Alcohol dehydrogenase (propanol) | Nicotinamide adenine dinucleotide + 1-Propanol <=> H+ + Nicotinamide adenine dinucleotide - reduced + Propanal | cytosol | 1.1.1.202 | WP_020818760.1 | -
Arsenate reductase (thioredoxin) | Arsenate + Reduced thioredoxin => Arsenite + H2O + Oxidized thioredoxin | cytosol | 1.20.4.4 | WP_007688074.1 | -
3 hydroxyacyl CoA dehydratase  3 hydroxydodecanoyl CoA | (S)-3-Hydroxydodecanoyl-CoA <=> H2O + Trans Dodec 2 enoyl CoA | cytosol | - | WP_084514951.1 | -
NAD(P)H-flavin oxidoreductase | Reduced FMN + Nicotinamide adenine dinucleotide phosphate => FMN + H+ + Nicotinamide adenine dinucleotide phosphate - reduced | cytosol | 1.5.1.39 | WP_021227693.1 | -
Glutaredoxin reductase | Glutaredoxin (oxidized) + 2 Reduced glutathione => Glutaredoxin (reduced) + Oxidized glutathione | cytosol | 1.8.4.2 | WP_021225290.1 or WP_031297719.1 | -
SCYSSL | 2 Reduced glutathione + S-Sulfo-L-cysteine <=> L-Cysteine + Oxidized glutathione + H+ + Sulfite | cytosol | - | - | -
Cysteine lyase (nadph) | L-Cysteine + H+ + Nicotinamide adenine dinucleotide phosphate - reduced => L-Alanine + Hydrogen sulfide + Nicotinamide adenine dinucleotide phosphate | cytosol | - | WP_021224484.1 | -
Biomass reaction | 0.000215957 10-Formyltetrahydrofolate + 0.497466 L-Alanine + 0.000215957 S-Adenosyl-L-methionine + 0.286451 L-Arginine + 0.233442 L-Asparagine + 0.233442 L-Aspartate + 52.4155 ATP + 0.00504062 Calcium + 0.00504062 Chloride + 0.000557809 Coenzyme A + 9.68419e-05 Co2+ + 0.129292 CTP + 0.000686609 Cu2+ + 0.0886878 L-Cysteine + 0.0253397 DATP + 0.0261638 DCTP + 0.0261638 DGTP + 0.0253397 DTTP + 0.000215957 Flavin adenine dinucleotide oxidized + 0.00650293 Fe2+ + 0.00756142 Fe3+ + 0.254849 L-Glutamine + 0.254849 L-Glutamate + 0.59329 Glycine + 0.208303 GTP + 47.0666 H2O + 0.0917461 L-Histidine + 0.281354 L-Isoleucine + 0.189029 Potassium + 0.436303 L-Leucine + 0.332324 L-Lysine + 0.148832 L-Methionine + 0.00840103 Magnesium + 0.000215957 5,10-Methylenetetrahydrofolate + 0.000669178 Mn2+ + 9.68419e-05 Menaquinol 8 + 0.00177318 Nicotinamide adenine dinucleotide + 0.000432883 Nicotinamide adenine dinucleotide phosphate + 0.179414 L-Phenylalanine + 0.214074 L-Proline + 0.000215957 Pyridoxal 5'-phosphate + 0.000215957 Riboflavin + 0.208977 L-Serine + 0.004201 Sulfate + 0.000215957 5,6,7,8-Tetrahydrofolate + 0.000215957 Thiamine diphosphate + 0.245675 L-Threonine + 0.0550478 L-Tryptophan + 0.133541 L-Tyrosine + 0.0968419 Undecaprenyl-diphospho-N-acetylmuramoyl-(N-acetylglucosamine)-L-ala-D-glu-meso-2,6-diaminopimeloyl-D-ala-D-ala + 0.139553 UTP + 0.409798 L-Valine + 0.000330231 Zinc => 52.2462 ADP + 52.2462 H+ + 52.242 Phosphate + 0.749462 Diphosphate | cytosol | - | - | -
3 hydroxyacyl CoA dehydrogenase  acetoacetyl CoA | Acetoacetyl-CoA + H+ + Nicotinamide adenine dinucleotide - reduced <=> Nicotinamide adenine dinucleotide + S 3 Hydroxybutyryl CoA | cytosol | - | WP_021226427.1 | -
3 hydroxyacyl CoA dehydratase  3 hydroxybutanoyl CoA | S 3 Hydroxybutyryl CoA <=> Crotonoyl-CoA + H2O | cytosol | - | WP_084514951.1 | -
HOPNTAL3 | 4-Hydroxy-2-oxopentanoate => Acetaldehyde + Pyruvate | cytosol | 4.1.3.39 | WP_021224681.1 | -
Alcohol dehydrogenase (ethanol, NADP) | Acetaldehyde + H+ + Nicotinamide adenine dinucleotide phosphate - reduced => Ethanol + Nicotinamide adenine dinucleotide phosphate | cytosol | 1.1.1.71 | WP_021228537.1 | -
IMP cyclohydrolase | 5-Formamido-1-(5-phospho-D-ribosyl)imidazole-4-carboxamide => H2O + IMP | cytosol | 3.5.4.10 | WP_021226232.1 | -
3-ketoacyl-CoA thiolase | 3-Oxohexanoyl-CoA + Coenzyme A => Acetyl-CoA + Butanoyl-CoA | cytosol | 2.3.1.9 | WP_021227273.1 | -
Phosphoglycerate kinase | 3-Phospho-D-glyceroyl phosphate + ADP <=> 3-Phospho-D-glycerate + ATP | cytosol | - | WP_021225728.1 | -
Succinyldiaminopimelate transaminase | L-Glutamate + N-Succinyl-2-L-amino-6-oxoheptanedioate => 2-Oxoglutarate + N-Succinyl-LL-2,6-diaminoheptanedioate | cytosol | 2.6.1.17 | WP_021228764.1 | -

Genes: WP_021228537.1, WP_020818760.1, WP_007688074.1, WP_021224484.1, WP_084514951.1, WP_021227693.1, WP_021225290.1, WP_031297719.1, WP_021226427.1, WP_021224681.1, WP_021226232.1, WP_021227273.1, WP_021225728.1, WP_021228764.1